Organism: Acer truncatum
Source: MapMan bin assignment (PLAZA 5.0)

Genes assigned to this bin (1):
- Atru.chr6.1227

MapMan bin: Protein homeostasis > ubiquitin-proteasome system > ubiquitin-fold protein conjugation > Cullin-based ubiquitylation complexes > CUL3-BTB E3 ubiquitin ligase complexes > BTB/POZ substrate adaptor activities > substate adaptor (NPH3)
Identifier: 19.2.2.8.2.2.1
Parent bin: Protein homeostasis > ubiquitin-proteasome system > ubiquitin-fold protein conjugation > Cullin-based ubiquitylation complexes > CUL3-BTB E3 ubiquitin ligase complexes > BTB/POZ substrate adaptor activities
